MapMan bin: RNA biosynthesis > DNA-dependent RNA polymerase (Pol) complexes > Pol I-V shared regulatory components > subunit 8
Species: Spirodela polyrhiza
Database: MapMan bin assignment (PLAZA 5.0)
Identifier: 15.1.6.6
Parent bin: RNA biosynthesis > DNA-dependent RNA polymerase (Pol) complexes > Pol I-V shared regulatory components

Genes assigned to this bin (1):
- Spipo30G0006500
